Protein sumoylation in Aspergillus felis

Class: Protein modification. Proteins placed by automatic annotation (unreviewed entries).

Other members. Genes: CNMCM7691_000644 (A0A8H6Q350), CNMCM7691_001914 (A0A8H6QNF1), CNMCM7691_002995 (A0A8H6V0U9)
